Vesicle trafficking > clathrin coated vesicle (CCV) machinery > AP-3 Golgi to vacuole cargo adaptor complex > AP3S small sigma subunit
Cyanidioschyzon merolae, MapMan bin assignment (Mercator4 X4, Ensembl Plants 39)

Identifier: 22.1.5.4
Parent bin: Vesicle trafficking > clathrin coated vesicle (CCV) machinery > AP-3 Golgi to vacuole cargo adaptor complex

Genes assigned to this bin (1):
- CYME_CMD102C (adaptor-related protein complex 3, sigma subunit)
